Organism: Escherichia coli O157:H7 str. TW14359
Category: Metabolic
Propagated by homology from PW000815

## Summary
The biosynthesis of L-tryptophan begins with L-glutamine interacting with a chorismate through a anthranilate synthase which results in a L-glutamic acid, a pyruvic acid, a hydrogen ion and a 2-aminobenzoic acid. The aminobenzoic acid interacts with a phosphoribosyl pyrophosphate through an anthranilate synthase component II resulting in a pyrophosphate and a N-(5-phosphoribosyl)-anthranilate. The latter compound is then metabolized by an indole-3-glycerol phosphate synthase / phosphoribosylanthranilate isomerase resulting in a 1-(o-carboxyphenylamino)-1-deoxyribulose 5'-phosphate. This compound then interacts with a hydrogen ion through a indole-3-glycerol phosphate synthase / phosphoribosylanthranilate isomerase resulting in the release of carbon dioxide, a water molecule and a (1S,2R)-1-C-(indol-3-yl)glycerol 3-phosphate. The latter compound then interacts with a D-glyceraldehyde 3-phosphate and an Indole. The indole interacts with an L-serine through a tryptophan synthase, β subunit dimer resulting in a water molecule and an L-tryptophan. The metabolism of L-tryptophan starts with L-tryptophan being dehydrogenated by a tryptophanase / L-cysteine desulfhydrase resulting in the release of a hydrogen ion, an Indole and a 2-aminoacrylic acid. The latter compound is isomerized into a 2-iminopropanoate. This compound then interacts with a water molecule and a hydrogen ion spontaneously resulting in the release of an Ammonium and a pyruvic acid. The pyruvic acid then interacts with a coenzyme A through a NAD driven pyruvate dehydrogenase complex resulting in the release of a NADH, a carbon dioxide and an Acetyl-CoA

## Reactions among these elements
1. 2-Aminoacrylic acid => 2-iminopropanoate
2. 2-iminopropanoate + Water + Hydrogen Ion => Ammonium + Pyruvic acid
3. NAD + Coenzyme A + Pyruvic acid => Acetyl-CoA + Carbon dioxide + NADH

## Genes in the diagram
trpD, trpC

## Compounds and other labels in the diagram
(1S,2R)-1-C-(indol-3-yl)glycerol 3-phosphate; 1-(o-carboxyphenylamino)-1'-deoxyribulose 5'-phosphate; 2-Aminoacrylic acid; 2-Aminobenzoic acid; 2-iminopropanoate; Acetyl-CoA; Ammonium; Carbon dioxide; Chorismate; Coenzyme A; D-Glutamine; D-Glyceraldehyde 3-phosphate; Hydrogen Ion; Indole; L-Glutamic acid; L-Glutamine; L-Serine; L-Tryptophan;  N-(5-phosphoribosyl)-anthranilate; NAD; NADH; Phosphoribosyl pyrophosphate; Pyrophosphate; Pyruvic acid; Water

Pathway: Tryptophan Metabolism (PW415295)